# RNA processing > RNA modification > N6-threonylcarbamoylation > KEOPS/EKC threonylcarbamoyl-AMP synthase complex > component KAE1

Organism: Cucumis sativus L.
Source: MapMan bin assignment (PLAZA 5.0)

Genes assigned to this bin (1):
- CsaV3_5G026930

Identifier: 16.5.2.2.1
Parent bin: RNA processing > RNA modification > N6-threonylcarbamoylation > KEOPS/EKC threonylcarbamoyl-AMP synthase complex
